L-proline degradation into L-glutamate in Tepiditoga spiralis

Class: Amino-acid degradation. Proteins placed by automatic annotation (unreviewed entries).

Sub-pathway: L-glutamate from L-proline
Step 2 of 2: L-glutamate gamma-semialdehyde dehydrogenase (EC 1.2.1.88). Genes: pruA (OSSY52_04910, A0A7G1G215)
  L-glutamate 5-semialdehyde + NAD(+) + H2O = L-glutamate + NADH + 2 H(+) [RHEA:30235]
